EMBL GEMs Olleya marilimosa CAM030: Pyrimidine metabolism
Organism: Olleya marilimosa CAM030
4 reactions and 3 genes.
The model file names no subsystems; reactions are grouped by the subsystem or pathway that their identifiers have in BiGG, VMH, KEGG or MetaCyc, so a group may be only a fragment of its pathway.

reaction | equation | compartment | EC | gene rule | PMID
DCMP deaminase | DCMP + H+ + H2O ⇌ DUMP + Ammonium | cytosol | 3.5.4.12 | M890_RS0114385 [WP_028284186_1] | -
ITP:cytidine 5'-phosphotransferase | Cytidine + ITP → CMP + H+ + IDP | cytosol | 2.7.1.48 | udk [WP_028281640_1] | -
Pyruvate kinase(5) | H+ + IDP + Phosphoenolpyruvate → ITP + Pyruvate | cytosol | 2.7.1.40 | pyk [WP_028282646_1] | -
Uridine kinase (ITP:Uridine) | ITP + Uridine → H+ + IDP + UMP | cytosol | 2.7.1.48 | udk [WP_028281640_1] | -

Genes: M890_RS0114385, udk, pyk